# Autophagy - other - Henningerozyma blattae
KEGG pathway tbl04136
Organism: Henningerozyma blattae (Eukaryotes > Fungi > Ascomycetes > Saccharomycetes)
The steps and any description are KEGG's general ones. This genome's genes are matched to them by orthology.
Class: Cellular Processes > Transport and catabolism

Interactions and regulation (reference wiring, genes placed by orthology):
* TBLA0B04680 binds TBLA0D03670.
* TBLA0D03670 binds TBLA0D04870.
* The complex of TBLA0B04680 + TBLA0D03670 + TBLA0D04870 inhibits the complex of TBLA0D02230 + TBLA0B04950 + TBLA0B02580 by phosphorylation.
* The complex of TBLA0B04680 + TBLA0D03670 + TBLA0D04870 activates TBLA0G01840.
* TBLA0G01840 activates TBLA0F02060/TBLA0A05910.
* TBLA0F02060/TBLA0A05910 inhibits the complex of TBLA0D02230 + TBLA0B04950 + TBLA0B02580 by dephosphorylation.
* TBLA0D02230 activates TBLA0B04950.
* TBLA0B04950 binds TBLA0B02580.
* TBLA0H00850 activates 1-Phosphatidyl-D-myo-inositol by phosphorylation.
* TBLA0C01810 binds TBLA0A09980.
* The complex of TBLA0A09980 + TBLA0C01810 indirectly activates TBLA0I00380.
* The complex of TBLA0A09980 + TBLA0C01810 activates TBLA0A02420.
* TBLA0A02420 activates TBLA0I00380.
* TBLA0G00200 activates TBLA0I00380.
* TBLA0G00200 inhibits the complex of TBLA0I00380 + Phosphatidylethanolamine.
* TBLA0B07930 activates TBLA0A09980 and TBLA0I00380.

Genes:
* TBLA0B04680 (TBLA_0B04680): hypothetical protein [K07204]
* TBLA0D03670 (TBLA_0D03670): hypothetical protein [K07203; EC 2.7.11.1]
* TBLA0D04870 (TBLA_0D04870): hypothetical protein [K08266]
* TBLA0D02230 (TBLA_0D02230): hypothetical protein [K08269; EC 2.7.11.1]
* TBLA0B04950 (TBLA_0B04950): hypothetical protein [K08331]
* TBLA0B02580 (TBLA_0B02580): hypothetical protein [K08330]
* TBLA0G01840 (TBLA_0G01840): hypothetical protein [K17606]
* TBLA0F02060 (TBLA_0F02060): hypothetical protein [K04382; EC 3.1.3.16]
* TBLA0A05910 (TBLA_0A05910): hypothetical protein [K04382; EC 3.1.3.16]
* TBLA0F02270 (TBLA_0F02270): hypothetical protein [K17907]
* TBLA0B00100 (TBLA_0B00100): hypothetical protein [K17906]
* TBLA0H03870 (TBLA_0H03870): hypothetical protein [K17908]
* TBLA0D04920 (TBLA_0D04920): hypothetical protein [K17908]
* TBLA0E04110 (TBLA_0E04110): hypothetical protein [K08334]
* TBLA0H00850 (TBLA_0H00850): hypothetical protein [K00914; EC 2.7.1.137]
* TBLA0A06660 (TBLA_0A06660): hypothetical protein [K08333; EC 2.7.11.1]
* TBLA0A09980 (TBLA_0A09980): hypothetical protein [K08336]
* TBLA0C01810 (TBLA_0C01810): hypothetical protein [K08339]
* TBLA0B07930 (TBLA_0B07930): hypothetical protein [K08337]
* TBLA0A02420 (TBLA_0A02420): hypothetical protein [K08343]
* TBLA0I00380 (TBLA_0I00380): hypothetical protein [K08341]
* TBLA0G00200 (TBLA_0G00200): hypothetical protein [K08342; EC 3.4.22.-]
